siroheme biosynthesis

Organism: Mimulus guttatus
Source: MguttatusCyc enzyme list, placed on PMN pathways by enzyme name (computationally predicted pathway/genome database)

Steps:
1. S-adenosyl-L-methionine + uroporphyrinogen-III => H+ + S-adenosyl-L-homocysteine + precorrin-1 (EC 2.1.1.107; UROPORIIIMETHYLTRANSA-RXN)
   enzyme: S-adenosyl-L-methionine:uroporphyrinogen-III C-methyltransferase, encoded by Migut.B01346
2. S-adenosyl-L-methionine + precorrin-1 => S-adenosyl-L-homocysteine + precorrin-2 (EC 2.1.1.107; RXN-8675)
   enzyme: S-adenosyl-L-methionine:precorrin-1 C-methyltransferase, encoded by Migut.B01346
3. precorrin-2 + NAD+ => 2 H+ + sirohydrochlorin + NADH (EC 1.3.1.76; DIMETHUROPORDEHYDROG-RXN)
   no enzyme is linked to this step in the database
4. sirohydrochlorin + Fe2+ => 2 H+ + siroheme (EC 4.99.1.4; SIROHEME-FERROCHELAT-RXN)
   enzyme: sirohydrochlorin ferrochelatase, encoded by Migut.H00088

Genes (2): Migut.B01346, Migut.H00088

Identifier: PWY-5194
Pathway class: Porphyrin Compound Biosynthesis
Linked pathways: uroporphyrinogen-III -> tetrapyrrole biosynthesis I (from glutamate)
Evidence in the reference record: experimental

Summary (from the reference record of this pathway):
General background: Siroheme is an iron-containing isobacteriochlorin, a modified tetrapyrrole similar in structure to both heme and chlorophyll that was discovered in 1973 [PMID 4583265]. Siroheme is covalently coupled to an iron-sulfur cluster ([FeS]) to form an electronically integrated metallo-cofactor for delivering electrons to substrate. Siroheme biosynthesis starts by the same route as other tetrapyrroles (see tetrapyrrole biosynthesis I (from glutamate)) and branches out on the intermediate uroporphyrinogen-III. Methylation of uroporphyrinogen-III directs it toward siroheme biosynthesis (this pathway), a heme-like prosthetic group that is found in only two but indispensable plant enzymes, sulfite and nitrite reductases [PMID 9006913]. On the other side decarboxylation of uroporphyrinogen-III results in chlorophyllide a biosynthesis I (aerobic, light-dependent) [PMID 14633982] and/or heme biosynthesis II (anaerobic) [PMID 17416636]. About the pathway: For siroheme synthesis, methylation occurs at positions 2 and 7, forming dihydrosirohydrochlorin (also known as precorrin-2) [PMID 8953249] [PMID 9006913]. The enzyme that catalyzes this reaction(s), uroporphyrin III methyltransferase, requires S-adenosyl-L-methionine as a methyl donor, and has been located in the chloroplast which coincides with the localization of other tetrapyrrole biosynthetic enzymes as well as sulfite and nitrite reductase, for which siroheme constitutes a prosthetic group. For instance, through nitrate metabolism many diverse responses at the mRNA level in Arabidopsis thaliana have been demonstrated to occur that involve various enzymes of essential metabolic and signaling pathways [PMID 10948265]. In contrast to the trifunctional counterpart enzyme in bacteria the corresponding steps in plants are catalyzed by single enzymes [PMID 9006913]. The second step of the three step pathway to siroheme, the oxidation of precorrin-2 to sirohydrochlorin is catalyzed by precorrin-2 dehydrogenase, an enzyme that has not yet been characterized in plants. The final step, the chalation of ferrous iron to sirohydrochlorin forming siroheme is catalyzed by sirohydrochlorin ferrochelatase possessing an integral Fe-S center which has been discussed as indication to the close association with the metabolism of sulfur and iron [PMID 15545265].
